Organism: Sphingorhabdus SMR4y, genome GCF_002218195.1 (Alphaproteobacteria); 22 of 26 orthologous groups of one pathway present.

- AlaS, Alanyl-tRNA synthetase (COG0013; EC 6.1.1.7): SPHFLASMR4Y_RS06440 (WP_089132821.1, 882 aa)
- ArgS, Arginyl-tRNA synthetase (COG0018; EC 6.1.1.19): SPHFLASMR4Y_RS00300 (WP_089131772.1, 574 aa)
- AspS, Aspartyl-tRNA synthetase (COG0173; EC 6.1.1.12): SPHFLASMR4Y_RS06505 (WP_089132832.1, 594 aa)
- CysS, Cysteinyl-tRNA synthetase (COG0215; EC 6.1.1.16): SPHFLASMR4Y_RS00055 (WP_089131729.1, 483 aa)
- GatA, Asp-tRNAAsn/Glu-tRNAGln amidotransferase A subunit or related amidase (COG0154; EC 6.3.5.7): SPHFLASMR4Y_RS04425 (WP_089132476.1, 494 aa), SPHFLASMR4Y_RS10490 (WP_089133493.1, 398 aa), SPHFLASMR4Y_RS10735 (WP_089133538.1, 441 aa)
- GatB, Asp-tRNAAsn/Glu-tRNAGln amidotransferase B subunit (COG0064): SPHFLASMR4Y_RS04420 (WP_089132475.1, 495 aa)
- GatC, Asp-tRNAAsn/Glu-tRNAGln amidotransferase C subunit (COG0721): SPHFLASMR4Y_RS04430 (WP_089132477.1, 95 aa)
- GlyS, Glycyl-tRNA synthetase beta subunit (COG0751; EC 6.1.1.14): SPHFLASMR4Y_RS04590 (WP_089132502.1, 808 aa)
- GlyQ, Glycyl-tRNA synthetase alpha subunit (COG0752; EC 6.1.1.14): SPHFLASMR4Y_RS04595 (WP_089132503.1, 290 aa)
- HisS, Histidyl-tRNA synthetase (COG0124; EC 6.1.1.21): SPHFLASMR4Y_RS12185 (WP_089133788.1, 415 aa)
- IleS, Isoleucyl-tRNA synthetase (COG0060; EC 6.1.1.5): SPHFLASMR4Y_RS07555 (WP_089132990.1, 959 aa)
- LeuS, Leucyl-tRNA synthetase (COG0495; EC 6.1.1.4): SPHFLASMR4Y_RS11170 (WP_089133612.1, 842 aa)
- LysS, Lysyl-tRNA synthetase (class I) (COG1384; EC 6.1.1.6): SPHFLASMR4Y_RS12970 (WP_089133921.1, 526 aa)
- MetG, Methionyl-tRNA synthetase (COG0143; EC 6.1.1.10): SPHFLASMR4Y_RS03835 (WP_089132380.1, 517 aa)
- PheS, Phenylalanyl-tRNA synthetase alpha subunit (COG0016; EC 6.1.1.20): SPHFLASMR4Y_RS11810 (WP_089133725.1, 371 aa)
- PheT, Phenylalanyl-tRNA synthetase beta subunit (COG0072; EC 6.1.1.20): SPHFLASMR4Y_RS11805 (WP_089133724.1, 788 aa)
- ProS, Prolyl-tRNA synthetase (COG0442; EC 6.1.1.15): SPHFLASMR4Y_RS03990 (WP_089132405.1, 511 aa)
- SerS, Seryl-tRNA synthetase (COG0172; EC 6.1.1.11): SPHFLASMR4Y_RS14890 (WP_089134245.1, 426 aa)
- TrpS, Tryptophanyl-tRNA synthetase (COG0180; EC 6.1.1.2): SPHFLASMR4Y_RS12265 (WP_089133801.1, 331 aa)
- TyrS, Tyrosyl-tRNA synthetase (COG0162; EC 6.1.1.1): SPHFLASMR4Y_RS05170 (WP_089132601.1, 409 aa)
- ThrS, Threonyl-tRNA synthetase (COG0441; EC 6.1.1.3): SPHFLASMR4Y_RS15755 (WP_089134396.1, 668 aa)
- ValS, Valyl-tRNA synthetase (COG0525; EC 6.1.1.9): SPHFLASMR4Y_RS15560 (WP_089134363.1, 906 aa)
Not found in this genome: AsnS (COG0017), GRS1 (COG0423), LysU (COG1190), SepRS (COG2024)

Pathway or system: Aminoacyl-tRNA synthetases.
